Multi-process regulation > phosphatidylinositol and inositol phosphate system > biosynthesis > phosphatidylinositol kinase activities
Glycine max, MapMan bin assignment (PLAZA 5.0)

Identifier: 27.5.1.4
Parent bin: Multi-process regulation > phosphatidylinositol and inositol phosphate system > biosynthesis
Child terms with annotated genes: Multi-process regulation > phosphatidylinositol and inositol phosphate system > biosynthesis > phosphatidylinositol kinase activities > phosphatidylinositol 3-kinase (VPS34) (2); Multi-process regulation > phosphatidylinositol and inositol phosphate system > biosynthesis > phosphatidylinositol kinase activities > phosphatidylinositol 4-kinase activities (20); Multi-process regulation > phosphatidylinositol and inositol phosphate system > biosynthesis > phosphatidylinositol kinase activities > phosphatidylinositol 4-phosphate 5-kinase (PIP5K) (23); Multi-process regulation > phosphatidylinositol and inositol phosphate system > biosynthesis > phosphatidylinositol kinase activities > phosphatidylinositol 3-phosphate 5-kinase (FAB1) (8); Multi-process regulation > phosphatidylinositol and inositol phosphate system > biosynthesis > phosphatidylinositol kinase activities > phosphatidylinositol 3,5-bisphosphate biosynthesis scaffold protein (VAC14) (4)

Multi-process regulation > phosphatidylinositol and inositol phosphate system > biosynthesis > phosphatidylinositol kinase activities > phosphatidylinositol 3-kinase (VPS34) (2):
LOC100778348 LOC547983

Multi-process regulation > phosphatidylinositol and inositol phosphate system > biosynthesis > phosphatidylinositol kinase activities > phosphatidylinositol 4-kinase activities (20):
Glyma.06G013800, LOC100776828, LOC100777069, LOC100778394, LOC100781715, LOC100782882, LOC100782931, LOC100784942, LOC100787492, LOC100791631, LOC100792568, LOC100792780, LOC100793714, LOC100809172, LOC100809677, LOC100811499, LOC100812724, LOC100815111, LOC100816579, LOC100817301

Multi-process regulation > phosphatidylinositol and inositol phosphate system > biosynthesis > phosphatidylinositol kinase activities > phosphatidylinositol 4-phosphate 5-kinase (PIP5K) (23):
Glyma.18G166550 Glyma.19G092000 LOC100775866 LOC100780680 LOC100781141 LOC100782430 LOC100782728 LOC100789188 LOC100789427 LOC100789775 LOC100789949 LOC100790049 LOC100790632 LOC100794706 LOC100800418 LOC100801603 LOC100804387 LOC100805371 LOC100808235 LOC100808754 LOC100810432 LOC100811434 LOC100813118

Multi-process regulation > phosphatidylinositol and inositol phosphate system > biosynthesis > phosphatidylinositol kinase activities > phosphatidylinositol 3-phosphate 5-kinase (FAB1) (8):
- LOC100776916 (putative 1-phosphatidylinositol-3-phosphate 5-kinase FAB1C)
- LOC100777340 (1-phosphatidylinositol-3-phosphate 5-kinase FAB1B)
- LOC100779147 (1-phosphatidylinositol-3-phosphate 5-kinase FAB1B)
- LOC100782480 (putative 1-phosphatidylinositol-3-phosphate 5-kinase FAB1C)
- LOC100809696 (putative 1-phosphatidylinositol-3-phosphate 5-kinase FAB1D)
- LOC100811146 (1-phosphatidylinositol-3-phosphate 5-kinase FAB1B)
- LOC100815340 (putative 1-phosphatidylinositol-3-phosphate 5-kinase FAB1D)
- LOC100819364 (1-phosphatidylinositol-3-phosphate 5-kinase FAB1B)

Multi-process regulation > phosphatidylinositol and inositol phosphate system > biosynthesis > phosphatidylinositol kinase activities > phosphatidylinositol 3,5-bisphosphate biosynthesis scaffold protein (VAC14) (4):
Glyma.08G045800, LOC100812004, LOC100813929, LOC100791693
